IgSF CAM signaling - Gymnodraco acuticeps (part 1 of 2)
KEGG pathway gacu04517
Organism: Gymnodraco acuticeps (Eukaryotes > Animals > Fishes > other Teleostei)
Projected from a reference pathway through KEGG orthologs, so not all of it need apply to this organism.

[Interactions and regulation (reference wiring, genes placed by orthology)]
- nrcama/117547807 [NRCAM] binds nrcama/117547807 [NRCAM].
- nrcama/117547807 [NRCAM] activates the complex of nrp2a/117553372 [NRP2] + plxna2 group (plxna2, plxna4, 117532877 [PLXNA], 117533414 [PLXNA]), ank2a/117560808 [ANK3], ezra/ezrb and kcnq2b/kcnq3.
- ank2a/117560808 [ANK3] binds sptbn4a group (sptbn4a, sptbn1, sptbn5, sptan1, sptbn2, 117555630 [SPTBN1_4_5]).
- ezra/ezrb binds actb1 group (actb1, 117534596 [ACTB_G1], 117534604 [ACTB_G1], 117534613 [ACTB_G1], 117534622 [ACTB_G1], 117535013 [ACTB_G1]).
- ptk2aa/117553681 [PTK2] activates fyna group (fyna, src, 117557151 [FYN], 117539537 [SRC]).
- fyna group activates rhoab group (rhoab, 117542099 [RHOA], 117545976 [RHOA], 117547686 [RHOA], 117551071 [RHOA]).
- f11r.1 binds f11r.1.
- f11r.1 activates 117532975 [AF6], rapgef6/rapgef2, the complex of pard3aa/117560643 [PARD3] + pard6a/pard6gb/pard6b + prkci and tjp1b/tjp1a/117534963 [TJP2].
- rapgef6/rapgef2 activates 117534181 [RAP1A].
- 117532975 [AF6] activates 117534181 [RAP1A].
- nfascb/nfasca binds nrcama/117547807 [NRCAM].
- cntn1b/cntn2/117547868 [CNTN1] binds nrcama/117547807 [NRCAM].
- gldn binds nrcama/117547807 [NRCAM].
- ntn1a group (ntn1a, ntn2, ntn1b, ntn5, 117550325 [NTN1]) binds unc5c group (unc5c, unc5a, unc5da, 117538259 [UNC5], 117558615 [UNC5]).
- unc5c group activates ptpn11b/ptpn11a.
- src/117539537 [SRC] activates unc5c group by phosphorylation.
- ptk2aa/117553681 [PTK2] activates unc5c group by phosphorylation.
- nck1b activates cdc42l group (cdc42l, 117542978 [CDC42], 117545363 [CDC42], 117559500 [CDC42]) and rac1a/rac1b.
- pak1 activates cdc42l group and rac1a/rac1b.
- plcg1/plcg2/117560594 [PLCG1] activates D-myo-Inositol 1,4,5-trisphosphate.
- itga5 group (itga5, itgb3b, itgb3a, 117557422 [ITGA5]) binds f11r.1.
- zmp:0000001082/itgb2 binds f11r.1.
- jam2b group (jam2b, jam2a, jam3a, jam3b) binds jam2b/jam2a.
- jam2b/jam2a activates the complex of pard3aa/117560643 [PARD3] + pard6a/pard6gb/pard6b + prkci and tjp1b/tjp1a/117534963 [TJP2].
- itga4 group (itga4, itgb1a, 117553685 [ITGB1], 117558720 [ITGB1]) binds jam2b/jam2a.
- jam2b group binds jam3a/jam3b.
- jam3a/jam3b activates the complex of pard3aa/117560643 [PARD3] + pard6a/pard6gb/pard6b + prkci and tjp1b/tjp1a/117534963 [TJP2].
- cxadr/vsig8b/117554920 [CXADR] binds jam3a/jam3b.
- itgb2/117545042 [ITGAM] binds jam3a/jam3b.
- l1cama/117535216 [L1CAM] binds l1cama/117535216 [L1CAM].
- l1cama/117535216 [L1CAM] activates kdr, fgfr1a/117533212 [FGFR1], the complex of nrp1a + plxna2 group, ank2a/117560808 [ANK3], ezra/ezrb and map2/117539285 [MAP2].
- map2/117539285 [MAP2] binds tuba8l3 group (tuba8l3, tubb1, tubb4bl, tubb5, 117534575 [TUBA], 117534588 [TUBA], 117537368 [TUBA], 117537369 [TUBA], 117537370 [TUBA], 117537371 [TUBA], 117538346 [TUBA], 117538350 [TUBA], 117546437 [TUBA], 117547683 [TUBA], 117556578 [TUBA], 117561826 [TUBA], 117561828 [TUBA], 117534885 [TUBB], 117539688 [TUBB], 117539690 [TUBB], 117539692 [TUBB], 117539699 [TUBB], 117558353 [TUBB], 117558868 [TUBB], zgc:65894).
- cntn1b/cntn2/117547868 [CNTN1] binds l1cama/117535216 [L1CAM].
- gldn binds nfascb/nfasca.
- nfascb/nfasca activates ank2a/117560808 [ANK3], ezra/ezrb and scn8aa/scn8ab.
- slit1a/slit2 binds robo1/robo2/117552089 [ROBO2].
- robo1/robo2/117552089 [ROBO2] activates arhgap4b group (arhgap4b, srgap2, srgap1a, srgap3, 117535409 [SRGAP], 117548078 [SRGAP]) and abl1.
- robo1/robo2/117552089 [ROBO2] inhibits akt1 group (akt1, akt2, akt3a, 117544558 [AKT], 117560397 [AKT]).
- abl1 inhibits ctnnb1/117562919 [CTNNB1] by phosphorylation.
- ctnnb1/117562919 [CTNNB1] binds cdh2/117558883 [CDH2].
- arhgap4b group inhibits cdc42l group and rhoab group.
- akt1 group inhibits gsk3ba by phosphorylation.
- gsk3ba inhibits ctnnb1/117562919 [CTNNB1] by phosphorylation.
- robo3 activates robo1/robo2/117552089 [ROBO2].
- itgb2 binds jam3a/jam3b.
- itga5 group binds jam3a/jam3b.
- igsf5b/117553081 [JAM4] binds igsf5b/117553081 [JAM4].
- igsf5b/117553081 [JAM4] activates magi1b/117542991 [AIP3].
- jam3a/jam3b binds cxadr/vsig8b/117554920 [CXADR].
- cxadr/vsig8b/117554920 [CXADR] activates tjp1b/tjp1a, si:dkey-92j12.5/117558813 [MPDZ], magi1b/117542991 [AIP3] and rapgef6.
- magi1b/117542991 [AIP3] activates 117534181 [RAP1A].
- rapgef6 activates 117534181 [RAP1A].
- cxadr/vsig8b/117554920 [CXADR] binds cxadr/vsig8b/117554920 [CXADR].
- nrcama/117547807 [NRCAM] binds nfascb/nfasca.
- The complex of cntnap1 + cntn1b/117547868 [CNTN1] binds nfascb/nfasca.
- slit2 binds robo2/117552089 [ROBO2].
- robo2/117552089 [ROBO2] inhibits nck1b.
- robo2/117552089 [ROBO2] activates arhgap4b group.
- arhgap4b group inhibits the complex of myh11a group (myh11a, 117537882 [MYH9s], 117537959 [MYH9s], 117556483 [MYH9s], 117557158 [MYH9s], 117557363 [MYH9s]) + myl12.2 group (myl12.2, myl12.1, myl9b, myl6, zgc:153867).
- nck1b activates the complex of 117535980 [WASL]/si:dkey-197j19.6/117562791 [WASL] + pak4 group (pak4, pak1, pak2b, pak5, 117550083 [PAK6], 117535453 [PAK2], 117535474 [PAK3]).
- The complex of 117535980 [WASL]/si:dkey-197j19.6/117562791 [WASL] + pak4 group activates actb1 group.
- nphs1 activates nck1b.
- esamb/esama binds esamb/esama.
- esamb/esama activates magi1b/117542991 [AIP3].
- clmpb/clmpa binds clmpb/clmpa.
- clmpb/clmpa activates tjp1b/tjp1a.
- cntn1b/117547868 [CNTN1] binds cntn1b/117547868 [CNTN1].
- cntn1b/117547868 [CNTN1] activates epb41l3b group (epb41l3b, 117532959 [EPB41L1_2_3], si:dkey-178k16.1, 117551989 [EPB41L1_2_3]) and fyna/117557151 [FYN].
- epb41l3b group binds sptan1/sptbn2.
- nfascb/nfasca binds cntn1b/117547868 [CNTN1].
- l1cama/117535216 [L1CAM] binds cntn1b/117547868 [CNTN1].
- nrcama/117547807 [NRCAM] binds cntn1b/117547868 [CNTN1].
- ptprz1b/117536874 [PTPRZ] binds cntn1b/117547868 [CNTN1].
- cntn2 binds cntn2.
- cntn2 activates epb41l3b group, kcna1a group (kcna1a, kcna2b, kcna4, 117539492 [KCNA2], 117537857 [KCNA6], 117547845 [KCNA6]) and 117557313 [LYN].
- cntnap1 activates cntn1b/117547868 [CNTN1].
- slit2 binds the complex of robo1 + robo4.
- The complex of robo1 + robo4 activates unc5c group, cdc42l group, pxna/117543876 [PXN] and git1.
- unc5c group inhibits kdr.
- git1 inhibits arf6b/arf6a.
- arf6b/arf6a activates rac1a/rac1b.
- pxna/117543876 [PXN] inhibits arf6b/arf6a.
- cdc42l group activates baiap2b/zgc:158689/117548550 [BAIAP2].
- baiap2b/zgc:158689/117548550 [BAIAP2] indirectly activates actb1 group.
- ptprdb group (ptprdb, ptprfa, ptprsa, 117556029 [PTPRD], 117541926 [PTPRF], 117532742 [PTPRS]) binds ptprdb group.
- ptprdb group activates ppfia1 group (ppfia1, ppfia4, ppfia3, ppfia2, 117544962 [PPFIA]), the complex of 117534315 [CASKIN] group (117534315 [CASKIN], 117540188 [CASKIN], 117540965 [CASKIN], 117556173 [CASKIN]) + 117546574 [CASK] and triob/117563062 [TRIO].
- ppfia1 group activates 117545727 [ERC1], rims1b/117551414 [RIMS1], git1 and 117540776 [GRIP]/117560669 [GRIP].
- triob/117563062 [TRIO] activates rhoab group and rac1a/rac1b.
- lrfn5b/117542388 [LRFN5] binds ptprdb group.
- lrrc4bb binds ptprdb group.
- lrrc4ca/lrrc4cb binds ptprfa/117541926 [PTPRF].
- ncam1b group (ncam1b, ncam3, ncam1a, 117560197 [NCAM]) binds cntn2.
- l1cama/117535216 [L1CAM] binds cntn2.
- nrcama/117547807 [NRCAM] binds cntn2.
- appa/117556872 [APP] binds cntn2.
- ptprz1b/117536874 [PTPRZ] binds cntn2.
- cntnap2a/117539994 [CNTNAP2] activates cntn2.
- nphs1 binds nphs1 and kirrel1b group (kirrel1b, kirrel1a, kirrel3b, kirrel3a, kirrel2).
- kirrel1b group activates cd2ap, tjp1b/tjp1a, nck1b, the complex of pard3aa/117560643 [PARD3] + pard6a/pard6gb/pard6b + prkci and 117546574 [CASK].
- nck1b indirectly activates 117535980 [WASL]/si:dkey-197j19.6/117562791 [WASL].
- 117535980 [WASL]/si:dkey-197j19.6/117562791 [WASL] indirectly activates arpc5b group (arpc5b, arpc4, arpc3, arpc1a, arpc1b, arpc2, 117543712 [ARPC4], zgc:86896, 117539357 [ACTR3], 117547588 [ACTR3], 117550656 [ACTR3], 117535147 [ACTR2], 117542328 [ACTR2], zgc:101810).
- arpc5b group activates actb1 group.
- tjp1b/tjp1a indirectly activates magi1b/117542991 [AIP3]/117559140 [AIP1].
- magi1b/117542991 [AIP3]/117559140 [AIP1] activates actb1 group.
- cd2ap indirectly activates nphs2.
- nphs2 activates trpc6b/117536182 [TRPC6] and actb1 group.
- nphs1 activates cd2ap, tjp1b/tjp1a and the complex of pard3aa/117560643 [PARD3] + pard6a/pard6gb/pard6b + prkci.
- kirrel1b group binds nphs1 and kirrel1b group.
- ntrk3a binds ptprsa/117532742 [PTPRS].
- ptprsa/117532742 [PTPRS] activates ctnnb1/117562919 [CTNNB1] by dephosphorylation.
- ctnnb1/117562919 [CTNNB1] binds 117545777 [CDH1]/117550721 [CDH1]/117550746 [CDH1].
- slitrk5b group (slitrk5b, slitrk5, slitrk6, slitrk2) binds ptprsa/117532742 [PTPRS].
- il1rapl1a/il1rapl2/117546709 [IL1RAPL] binds ptprdb/117556029 [PTPRD].
- ptprdb/117556029 [PTPRD] activates mtss1la group (mtss1la, 117541445 [MTSS1], 117542428 [MTSS1], 117556539 [MTSS1]).
- 117539609 [IL1RAP] binds ptprdb/117556029 [PTPRD].
- nlgn1 group (nlgn1, nlgn4xa, nlgn2a, nlgn2b, nlgn3a, 117538381 [NLGN], 117538470 [NLGN]) binds ptprdb/117556029 [PTPRD].
- mpz binds mpz.
- mpz activates pmp22b/117548486 [PMP22] and mbpb/mbpa.
- rac1a group (rhoab, rac1a, rac1b, 117542099 [RHOA], 117545976 [RHOA], 117547686 [RHOA], 117551071 [RHOA]) indirectly activates ptk2aa/117553681 [PTK2], bcar1, pxna/117543876 [PXN] and mylk5 group (mylk5, mylk4a, mylk4b, 117543219 [MYLK]).
- rac1a group activates ezra group (ezra, ezrb, 117550760 [MSN], 117552940 [MSN], 117538077 [RDX], 117546884 [RDX]) and actn1/actn4.
- actn1/actn4 binds actb1 group.
- ezra group binds actb1 group.
- prkcaa group (prkcaa, prkcg, si:ch73-374l24.1, 117551971 [PRKCB], 117556109 [PRKCB]) indirectly activates mapk13 group (mapk13, mapk14a, mapk14b, mapk12a, mapk11, zgc:171775, 117562577 [P38]), mapk8b group (mapk8b, mapk8a, mapk10, mapk9) and mapk3/mapk1.
- slitrk3a/slitrk2/117540586 [SLITRK3] binds ptprdb/117556029 [PTPRD].
- nectin3b group (nectin3b, nectin3a, nectin1a, nectin1b, nectin4b, nectin4a, si:ch211-214p13.3) binds nectin1a/nectin1b/si:ch211-214p13.3.
- nectin1a/nectin1b/si:ch211-214p13.3 activates 117532975 [AF6].
- 117532975 [AF6] activates lmo7a/117547470 [LMO7], ssx2ipa/117555180 [SSX2IP]/si:ch211-286b5.4, actn1/actn4, 117552280 [SORBS1], 117536769 [VCL]/117543268 [VCL] and cdc42l group.
- ssx2ipa/117555180 [SSX2IP]/si:ch211-286b5.4 activates actb1 group.
- lmo7a/117547470 [LMO7] activates actb1 group.
- actn1/actn4 activates actb1 group.
- cdc42l group indirectly activates iqgap1.
- 117534181 [RAP1A] indirectly activates iqgap1.
- 117552280 [SORBS1] activates actb1 group.
- 117536769 [VCL]/117543268 [VCL] activates actb1 group.
- nectin3b/nectin3a/117549611 [NECTIN2] binds 117549611 [NECTIN2].
- 117549611 [NECTIN2] activates 117532975 [AF6].
- nectin3a group (nectin3b, nectin3a, nectin1a, nectin1b, nectin4b, nectin4a, si:ch211-214p13.3, 117549611 [NECTIN2]) binds nectin3b/nectin3a.
- nectin3b/nectin3a activates 117532975 [AF6].
- nectin1a group (nectin1a, nectin1b, nectin4b, nectin4a, si:ch211-214p13.3) binds nectin4b/nectin4a.
- nectin4b/nectin4a activates 117532975 [AF6].
- cadm4 group (cadm4, cadm1b, cadm2a, cadm2b, cadm3, nectin1a, nectin1b, 117557505 [CADM1], si:ch211-214p13.3) binds cadm3.
- cadm3 activates 117546574 [CASK], mpp3a group (mpp3a, pals2a, pals2b, 117544998 [MPP3]) and epb41l3b group.
- mpp3a group indirectly activates actb1 group.
- 117546574 [CASK] indirectly activates actb1 group.
- epb41l3b group indirectly activates actb1 group.
- cadm1b group (cadm1b, cadm2a, cadm2b, nectin3b, nectin3a, cadm3, 117557505 [CADM1]) binds cadm1b/117557505 [CADM1].
- cadm1b/117557505 [CADM1] activates 117546574 [CASK], mpp3a group and epb41l3b group.
- si:cabz01074946.1 binds si:cabz01074946.1.
- si:cabz01074946.1 activates 117550687 [SH2D1A], si:ch73-264p11.1, ptpn6/ptpn11b/ptpn11a, inpp5d and 117533420 [CSK]/117538832 [CSK].
- 117550687 [SH2D1A] activates fyna/lck/117557151 [FYN].
- fyna/lck/117557151 [FYN] activates prkcq and inpp5d by phosphorylation.
- inpp5d indirectly activates dok1b/dok1a/117539901 [DOK2].
- dok1b/dok1a/117539901 [DOK2] indirectly activates rasa1a.
- si:ch73-264p11.1 activates fyna/117557151 [FYN].
- fyna/117557151 [FYN] activates plcg1/plcg2/117560594 [PLCG1] by phosphorylation.
- plcg1/plcg2/117560594 [PLCG1] indirectly activates Calcium cation.
- plcg1/plcg2/117560594 [PLCG1] indirectly activates mapk3/mapk1.
- 117557221 [CRTAM] binds cadm1b/117557505 [CADM1].
- 117563188 [GRB2] activates lcp2a.
- 117563188 [GRB2] indirectly activates pik3r2 group (pik3r2, pik3r3b, pik3r1, pik3cb, pik3cd, 117535004 [PIK3R1_2_3], 117542274 [PIK3R1_2_3], 117545568 [PIK3R1_2_3], 117542378 [PIK3CA_B_D], 117545508 [PIK3CA_B_D]).
- pik3r2 group indirectly activates akt1 group.
- akt1 group inhibits foxo1a/117562657 [FOXO1] by phosphorylation.
- lcp2a indirectly activates vav3a group (vav3a, vav2, 117542211 [VAV], 117555318 [VAV]).
- vav3a group indirectly activates plcg1/plcg2/117560594 [PLCG1].
- 117563188 [GRB2] activates inpp5d.
- inpp5d indirectly inhibits map2k1/map2k2b/map2k2a, pik3r2 group and traf6.
- pik3r2 group indirectly activates pdpk1b.
- pdpk1b indirectly activates akt1 group.

[Genes]
- 117543219: myosin-light-chain kinase [K00907; EC 2.7.11.18]
- mylk5 (117548445): myosin light chain kinase, smooth muscle isoform X1 [K00907; EC 2.7.11.18]
- mylk4a (117558410): LOW QUALITY PROTEIN: myosin light chain kinase 3 [K00907; EC 2.7.11.18]
- mylk4b (117560513): LOW QUALITY PROTEIN: myosin light chain kinase 3 [K00907; EC 2.7.11.18]
- pik3cb (117534275): phosphatidylinositol 4,5-bisphosphate 3-kinase catalytic subunit beta isoform isoform X1 [K00922; EC 2.7.1.153]
- pik3cd (117541887): phosphatidylinositol 4,5-bisphosphate 3-kinase catalytic subunit delta isoform [K00922; EC 2.7.1.153]
- 117542378: phosphatidylinositol 4,5-bisphosphate 3-kinase catalytic subunit alpha isoform-like isoform X1 [K00922; EC 2.7.1.153]
- 117545508: phosphatidylinositol 4,5-bisphosphate 3-kinase catalytic subunit alpha isoform [K00922; EC 2.7.1.153]
- plcg1 (117540673): 1-phosphatidylinositol 4,5-bisphosphate phosphodiesterase gamma-1 isoform X1 [K01116; EC 3.1.4.11]
- 117560594: LOW QUALITY PROTEIN: 1-phosphatidylinositol 4,5-bisphosphate phosphodiesterase gamma-1-like [K01116; EC 3.1.4.11]
- ctnnb1 (117540803): catenin beta-1 [K02105]
- 117562919: catenin beta 1 [K02105]
- pik3r2 (117532612): phosphatidylinositol 3-kinase regulatory subunit beta [K02649]
- 117535004: phosphatidylinositol 3-kinase regulatory subunit alpha-like isoform X1 [K02649]
- 117542274: phosphatidylinositol 3-kinase regulatory subunit gamma-like isoform X1 [K02649]
- 117545568: phosphatidylinositol 3-kinase regulatory subunit gamma-like [K02649]
- pik3r3b (117560597): phosphoinositide-3-kinase, regulatory subunit 3b (gamma) isoform X1 [K02649]
- pik3r1 (117561441): phosphatidylinositol 3-kinase regulatory subunit alpha isoform X1 [K02649]
- si:ch73-374l24.1 (117548684): protein kinase C alpha type isoform X1 [K02677; EC 2.7.11.13]
- prkcaa (117561994): protein kinase C, alpha, a [K02677; EC 2.7.11.13]
- gsk3ba (117535811): glycogen synthase kinase-3 beta isoform X1 [K03083; EC 2.7.11.26]
- inpp5d (117559043): phosphatidylinositol 3,4,5-trisphosphate 5-phosphatase 1 isoform X1 [K03084; EC 3.1.3.86]
- traf6 (117549320): TNF receptor-associated factor 6 [K03175; EC 2.3.2.27]
- fga (117553688): fibrinogen alpha chain [K03903]
- fgb (117553678): fibrinogen beta chain [K03904]
- fgg (117556066): fibrinogen gamma chain [K03905]
- pard3aa (117550227): partitioning defective 3 homolog isoform X1 [K04237]
- 117560643: partitioning defective 3 homolog isoform X1 [K04237]
- rasa1a (117562464): Ras GTPase-activating protein 1 [K04352]
- 117534181: Ras-related protein Rap-1A [K04353]
- 117533212: fibroblast growth factor receptor 1 [K04362; EC 2.7.10.1]
- fgfr1a (117543910): fibroblast growth factor receptor 1-A isoform X1 [K04362; EC 2.7.10.1]
- 117563188: growth factor receptor-bound protein 2 [K04364]
- map2k1 (117538865): dual specificity mitogen-activated protein kinase kinase 1 [K04368; EC 2.7.12.2]
- map2k2b (117532733): dual specificity mitogen-activated protein kinase kinase 2b [K04369; EC 2.7.12.2]
- map2k2a (117546153): dual specificity mitogen-activated protein kinase kinase 2a [K04369; EC 2.7.12.2]
- mapk3 (117544100): mitogen-activated protein kinase 3 [K04371; EC 2.7.11.24]
- mapk1 (117546425): mitogen-activated protein kinase 1 [K04371; EC 2.7.11.24]
- rac1a (117544903): ras-related C3 botulinum toxin substrate 1 isoform X1 [K04392]
- rac1b (117548381): ras-related C3 botulinum toxin substrate 1b [K04392]
- 117542978: cell division control protein 42 homolog isoform X1 [K04393]
- 117545363: cell division control protein 42 homolog [K04393]
- cdc42l (117551817): cell division cycle 42, like [K04393]
- 117559500: cell division control protein 42 homolog [K04393]
- pak1 (117560688): serine/threonine-protein kinase PAK 1 [K04409; EC 2.7.11.1]
- 117535453: p21-activated kinase 2 [K04410; EC 2.7.11.1]
- pak2b (117555062): serine/threonine-protein kinase PAK 2b [K04410; EC 2.7.11.1]
- mapk8b (117532364): LOW QUALITY PROTEIN: mitogen-activated protein kinase 8 [K04440; EC 2.7.11.24]
- mapk8a (117536791): mitogen-activated protein kinase 8 isoform X1 [K04440; EC 2.7.11.24]
- mapk10 (117551262): mitogen-activated protein kinase 10 isoform X1 [K04440; EC 2.7.11.24]
- mapk9 (117555963): mitogen-activated protein kinase 9 [K04440; EC 2.7.11.24]
- mapk13 (117532852): mitogen-activated protein kinase 13 [K04441; EC 2.7.11.24]
- zgc:171775 (117532885): STKc_p38 domain-containing protein [K04441; EC 2.7.11.24]
- mapk14a (117541966): mitogen-activated protein kinase 14A isoform X1 [K04441; EC 2.7.11.24]
- mapk14b (117547509): LOW QUALITY PROTEIN: mitogen-activated protein kinase 14B [K04441; EC 2.7.11.24]
- mapk12a (117550850): mitogen-activated protein kinase 12 [K04441; EC 2.7.11.24]
- mapk11 (117562573): mitogen-activated protein kinase 11 [K04441; EC 2.7.11.24]
- 117562577: p38 MAP kinase [K04441; EC 2.7.11.24]
- 117544558: RAC serine/threonine-protein kinase [K04456; EC 2.7.11.1]
- akt1 (117550034): LOW QUALITY PROTEIN: RAC-alpha serine/threonine-protein kinase [K04456; EC 2.7.11.1]
- akt2 (117551707): RAC-beta serine/threonine-protein kinase [K04456; EC 2.7.11.1]
- 117560397: RAC serine/threonine-protein kinase [K04456; EC 2.7.11.1]
- akt3a (117560747): LOW QUALITY PROTEIN: RAC-gamma serine/threonine-protein kinase [K04456; EC 2.7.11.1]
- rhoab (117541780): rho-related GTP-binding protein RhoA-B [K04513]
- 117542099: rho-related GTP-binding protein RhoA-D [K04513]
- 117545976: rho-related GTP-binding protein RhoA-C-like [K04513]
- 117547686: rho-related GTP-binding protein RhoA-C [K04513]
- 117551071: rho-related GTP-binding protein RhoA-B [K04513]
- appa (117546677): amyloid beta A4 protein [K04520]
- 117556872: amyloid beta A4 protein [K04520]
- 117539609: interleukin 1 receptor accessory protein [K04723]
- scn8aa (117541882): voltage-gated sodium channel type VIII alpha [K04840]
- scn8ab (117551125): voltage-gated sodium channel type VIII alpha [K04840]
- kcna1a (117547844): potassium voltage-gated channel Shaker-related subfamily A member 1 [K04874]
- 117539492: potassium voltage-gated channel Shaker-related subfamily A member 2 [K04875]
- kcna2b (117542061): potassium voltage-gated channel Shaker-related subfamily A member 2 [K04875]
- kcna4 (117549395): potassium voltage-gated channel Shaker-related subfamily A member 4 [K04877]
- 117537857: potassium voltage-gated channel subfamily A member 3 [K04879]
- 117547845: shaker-related potassium channel tsha2-like [K04879]
- kcnq2b (117532863): potassium voltage-gated channel KQT-like subfamily member 2 [K04927]
- kcnq3 (117559547): potassium voltage-gated channel KQT-like subfamily member 3 [K04928]
- 117536182: transient receptor potential cation channel subfamily C member 6 [K04969]
- trpc6b (117562026): transient receptor potential cation channel subfamily C member 6 [K04969]
- kdr (117555200): vascular endothelial growth factor receptor 2 isoform X1 [K05098; EC 2.7.10.1]
- ntrk3a (117532804): NT-3 growth factor receptor isoform X1 [K05101; EC 2.7.10.1]
- il1rapl1a (117544601): LOW QUALITY PROTEIN: interleukin-1 receptor accessory protein-like 1-A [K05170]
- 117546709: interleukin-1 receptor accessory protein-like 1-B isoform X1 [K05170]
- il1rapl2 (117546970): X-linked interleukin-1 receptor accessory protein-like 2 isoform X1 [K05170]
- 117552270: uncharacterized protein LOC117552270 [K05413]
